Organism: Rodentibacter genomosp. 1. Proteins placed by automatic annotation (unreviewed entries).

Sub-pathway: prephenate from chorismate
Step 1 of 1: chorismate mutase (EC 5.4.99.5); prephenate dehydrogenase (EC 1.3.1.12). Genes: BKK54_00845 (A0A1V3J9D7)
  chorismate = prephenate [RHEA:13897]
  prephenate + NAD(+) = 3-(4-hydroxyphenyl)pyruvate + CO2 + NADH [RHEA:13869]
Step 1 of 1: chorismate mutase (EC 5.4.99.5); prephenate dehydratase (EC 4.2.1.51). Genes: BKK54_08935 (A0A1V3J3B8)
  chorismate = prephenate [RHEA:13897]
  prephenate + H(+) = 3-phenylpyruvate + CO2 + H2O [RHEA:21648]

Pathway: prephenate biosynthesis (metabolic intermediate biosynthesis) in Rodentibacter genomosp. 1.
